Organism: Solanum tuberosum. Proteins placed by automatic annotation (unreviewed entries).

Sub-pathway: 4-methyl-5-(2-phosphoethyl)-thiazole from 5-(2-hydroxyethyl)-4-methylthiazole
Step 1 of 1: hydroxyethylthiazole kinase (EC 2.7.1.50). Genes: PGSC0003DMG402027165 (M1CL96), PGSC0003DMG400027217 (M1CLJ3)
  5-(2-hydroxyethyl)-4-methylthiazole + ATP = 4-methyl-5-(2-phosphooxyethyl)-thiazole + ADP + H(+) [RHEA:24212]

Sub-pathway: thiamine diphosphate from thiamine
Step 1 of 1: thiamine diphosphokinase (EC 2.7.6.2). Genes: LOC102596818 (M1AT14)
  thiamine + ATP = thiamine diphosphate + AMP + H(+) [RHEA:11576]

Sub-pathway: thiamine phosphate from 4-amino-2-methyl-5-diphosphomethylpyrimidine and 4-methyl-5-(2-phosphoethyl)-thiazole
Step 1 of 1: thiamine phosphate synthase (EC 2.5.1.3). Genes: LOC102601050 (M1C720)
  4-methyl-5-(2-phosphooxyethyl)-thiazole + 4-amino-2-methyl-5-(diphosphooxymethyl)pyrimidine + H(+) = thiamine phosphate + diphosphate [RHEA:22328]
  2-(2-carboxy-4-methylthiazol-5-yl)ethyl phosphate + 4-amino-2-methyl-5-(diphosphooxymethyl)pyrimidine + 2 H(+) = thiamine phosphate + CO2 + diphosphate [RHEA:47848]
  2-[(2R,5Z)-2-carboxy-4-methylthiazol-5(2H)-ylidene]ethyl phosphate + 4-amino-2-methyl-5-(diphosphooxymethyl)pyrimidine + 2 H(+) = thiamine phosphate + CO2 + diphosphate [RHEA:47844]
Step 1 of 1: thiamine phosphate synthase (EC 2.5.1.3); hydroxymethylpyrimidine kinase (EC 2.7.1.49). Genes: LOC102601050 (M1C722)
  2-[(2R,5Z)-2-carboxy-4-methylthiazol-5(2H)-ylidene]ethyl phosphate + 4-amino-2-methyl-5-(diphosphooxymethyl)pyrimidine + 2 H(+) = thiamine phosphate + CO2 + diphosphate [RHEA:47844]
  2-(2-carboxy-4-methylthiazol-5-yl)ethyl phosphate + 4-amino-2-methyl-5-(diphosphooxymethyl)pyrimidine + 2 H(+) = thiamine phosphate + CO2 + diphosphate [RHEA:47848]
  4-methyl-5-(2-phosphooxyethyl)-thiazole + 4-amino-2-methyl-5-(diphosphooxymethyl)pyrimidine + H(+) = thiamine phosphate + diphosphate [RHEA:22328]
  4-amino-5-hydroxymethyl-2-methylpyrimidine + ATP = 4-amino-2-methyl-5-(phosphooxymethyl)pyrimidine + ADP + H(+) [RHEA:23096]
Step 1 of 1: thiamine phosphate synthase (EC 2.5.1.3). Genes: LOC102601050 (M1C721)
  2-(2-carboxy-4-methylthiazol-5-yl)ethyl phosphate + 4-amino-2-methyl-5-(diphosphooxymethyl)pyrimidine + 2 H(+) = thiamine phosphate + CO2 + diphosphate [RHEA:47848]
  2-[(2R,5Z)-2-carboxy-4-methylthiazol-5(2H)-ylidene]ethyl phosphate + 4-amino-2-methyl-5-(diphosphooxymethyl)pyrimidine + 2 H(+) = thiamine phosphate + CO2 + diphosphate [RHEA:47844]
  4-methyl-5-(2-phosphooxyethyl)-thiazole + 4-amino-2-methyl-5-(diphosphooxymethyl)pyrimidine + H(+) = thiamine phosphate + diphosphate [RHEA:22328]

Pathway: thiamine diphosphate biosynthesis (cofactor biosynthesis) in Solanum tuberosum.
